# RNA polymerase - Enterobacter chuandaensis
KEGG pathway echu03020
Organism: Enterobacter chuandaensis (Prokaryotes > Bacteria > Enterobacteria > Enterobacter)
Genes are placed on KEGG's reference pathway by orthology. The organism may not use every step.
Only part of this genome's gene assignments is listed here.
Class: Genetic Information Processing > Transcription

## Genes
- rpoA (RQP59_21520): DNA-directed RNA polymerase subunit alpha [K03040; EC 2.7.7.6]
- rpoB (RQP59_01060): DNA-directed RNA polymerase subunit beta [K03043; EC 2.7.7.6]
- rpoC (RQP59_01065): DNA-directed RNA polymerase subunit beta' [K03046; EC 2.7.7.6]
- rpoZ (RQP59_00505): DNA-directed RNA polymerase subunit omega [K03060; EC 2.7.7.6]
